L-valine degradation in Mesorhizobium atlanticum

Class: Amino-acid degradation. Proteins placed by automatic annotation (unreviewed entries).

Member: 3-hydroxyisobutyrate dehydrogenase (EC 1.1.1.31). Genes: mmsB (DPM35_11780, A0A330H342)
  3-hydroxy-2-methylpropanoate + NAD(+) = 2-methyl-3-oxopropanoate + NADH + H(+) [RHEA:17681]
